Glycolysis / Gluconeogenesis - Methylomonas montana
KEGG pathway mmot00010
Organism: Methylomonas montana (Prokaryotes > Bacteria > other Gammaproteobacteria > Methylomonas)
Genes are placed on KEGG's reference pathway by orthology. The organism may not use every step.
Class: Metabolism > Carbohydrate metabolism

[Glycolysis, core module involving three-carbon compounds (module M00002, complete in this genome)]
Step 1: Glycerone phosphate <=> D-Glyceraldehyde 3-phosphate. D-Glyceraldehyde 3-phosphate <=> Glycerone phosphate (R01015, EC 5.3.1.1). Catalysed by triosephosphate isomerase (TIM): tpiA (QZJ86_04480).
Step 2: D-Glyceraldehyde 3-phosphate <=> 3-Phospho-D-glyceroyl phosphate. D-Glyceraldehyde 3-phosphate + Orthophosphate + NAD+ <=> 3-Phospho-D-glyceroyl phosphate + NADH + H+ (R01061, EC 1.2.1.12). Catalysed by glyceraldehyde 3-phosphate dehydrogenase (phosphorylating): gap (QZJ86_15145).
Step 3: 3-Phospho-D-glyceroyl phosphate <=> 3-Phospho-D-glycerate. ATP + 3-Phospho-D-glycerate <=> ADP + 3-Phospho-D-glyceroyl phosphate (R01512, EC 2.7.2.3). Catalysed by phosphoglycerate kinase: QZJ86_04030.
Step 4: 3-Phospho-D-glycerate <=> 2-Phospho-D-glycerate. 2-Phospho-D-glycerate <=> 3-Phospho-D-glycerate (R01518, EC 5.4.2.12). Catalysed by 2,3-bisphosphoglycerate-independent phosphoglycerate mutase: gpmI (QZJ86_18425).
Step 5: 2-Phospho-D-glycerate <=> Phosphoenolpyruvate. 2-Phospho-D-glycerate <=> Phosphoenolpyruvate + H2O (R00658, EC 4.2.1.11). Catalysed by enolase 1/2/3: eno (QZJ86_16075).
Step 6: Phosphoenolpyruvate => Pyruvate. ATP + Pyruvate <=> ADP + Phosphoenolpyruvate (R00200, EC 2.7.1.40). Catalysed by pyruvate kinase: pyk (QZJ86_15140).

[Pyruvate oxidation, pyruvate => acetyl-CoA (module M00307, complete in this genome)]
Step 1: Pyruvate + Thiamin diphosphate => 2-(alpha-Hydroxyethyl)thiamine diphosphate. Pyruvate + Thiamin diphosphate <=> 2-(alpha-Hydroxyethyl)thiamine diphosphate + CO2 (R00014, EC 1.2.4.1). Catalysed by pyruvate dehydrogenase E1 component: aceE (QZJ86_01200).
Step 2: 2-(alpha-Hydroxyethyl)thiamine diphosphate + Enzyme N6-(lipoyl)lysine <=> [Dihydrolipoyllysine-residue acetyltransferase] S-acetyldihydrolipoyllysine + Thiamin diphosphate (R03270, EC 1.2.4.1). Catalysed by pyruvate dehydrogenase E1 component: aceE.
Step 3: [Dihydrolipoyllysine-residue acetyltransferase] S-acetyldihydrolipoyllysine <=> Acetyl-CoA + Enzyme N6-(dihydrolipoyl)lysine. Acetyl-CoA + Enzyme N6-(dihydrolipoyl)lysine <=> CoA + [Dihydrolipoyllysine-residue acetyltransferase] S-acetyldihydrolipoyllysine (R02569, EC 2.3.1.12). Catalysed by pyruvate dehydrogenase E2 component (dihydrolipoyllysine-residue acetyltransferase): QZJ86_01195.
  Alternative to steps 1-3: Pyruvate => Acetyl-CoA. Pyruvate + CoA + NAD+ <=> Acetyl-CoA + CO2 + NADH + H+ (R00209, EC 1.2.1.104). Catalysed by pyruvate dehydrogenase E1 component: aceE; dihydrolipoyl dehydrogenase: lpdA (QZJ86_01190); pyruvate dehydrogenase E2 component (dihydrolipoyllysine-residue acetyltransferase): QZJ86_01195. Alternatively: 2 Reduced ferredoxin + Acetyl-CoA + CO2 + 2 H+ <=> 2 Oxidized ferredoxin + Pyruvate + CoA (R01196, EC 1.2.7.1). Catalysed by pyruvate-ferredoxin/flavodoxin oxidoreductase: nifJ (QZJ86_14405). Alternatively: Pyruvate + CoA + Oxidized flavodoxin <=> Acetyl-CoA + CO2 + Reduced flavodoxin (R10866, EC 1.2.8.1). Catalysed by pyruvate-ferredoxin/flavodoxin oxidoreductase: nifJ.
Step 4: Enzyme N6-(dihydrolipoyl)lysine <=> Enzyme N6-(lipoyl)lysine. Enzyme N6-(dihydrolipoyl)lysine + NAD+ <=> Enzyme N6-(lipoyl)lysine + NADH + H+ (R07618, EC 1.8.1.4). Catalysed by dihydrolipoyl dehydrogenase: lpdA.

[Glycolysis (Embden-Meyerhof pathway), glucose => pyruvate (module M00001, partly present)]
Step 1: alpha-D-Glucose => alpha-D-Glucose 6-phosphate. ATP + alpha-D-Glucose <=> ADP + alpha-D-Glucose 6-phosphate (R01786, EC 2.7.1.2). Catalysed by glucokinase: glk (QZJ86_03220). Alternatively: Polyphosphate + alpha-D-Glucose <=> Polyphosphate + alpha-D-Glucose 6-phosphate (R02189, EC 2.7.1.63). Catalysed by polyphosphate glucokinase: QZJ86_14705.
Step 2: alpha-D-Glucose 6-phosphate <=> D-Fructose 6-phosphate (R13199, EC 5.3.1.9). Catalysed by glucose-6-phosphate isomerase: pgi (QZJ86_18800).
Step 3: D-Fructose 6-phosphate => D-Fructose 1,6-bisphosphate. Reaction R00756 or R05805. No gene is listed for this step.
Step 4: D-Fructose 1,6-bisphosphate <=> Glycerone phosphate + D-Glyceraldehyde 3-phosphate (R01068, EC 4.1.2.13). Catalysed by fructose-bisphosphate aldolase, class II: fbaA (QZJ86_02715), fba (QZJ86_09615).
Step 5: Glycerone phosphate <=> D-Glyceraldehyde 3-phosphate. Reaction R01015 (tpiA), as in step 1 of module M00002.
Step 6: D-Glyceraldehyde 3-phosphate <=> 3-Phospho-D-glyceroyl phosphate. Reaction R01061 (gap), as in step 2 of module M00002.
Step 7: 3-Phospho-D-glyceroyl phosphate <=> 3-Phospho-D-glycerate. Reaction R01512 (QZJ86_04030), as in step 3 of module M00002.
Step 8: 3-Phospho-D-glycerate <=> 2-Phospho-D-glycerate. Reaction R01518 (gpmI), as in step 4 of module M00002.
Step 9: 2-Phospho-D-glycerate <=> Phosphoenolpyruvate. Reaction R00658 (eno), as in step 5 of module M00002.
Step 10: Phosphoenolpyruvate => Pyruvate. Reaction R00200 (pyk), as in step 6 of module M00002.

[Further reactions]
  D-Fructose 1,6-bisphosphate => D-Fructose 6-phosphate. D-Fructose 1,6-bisphosphate + H2O <=> D-Fructose 6-phosphate + Orthophosphate (R00762, EC 3.1.3.11). Catalysed by fructose-1,6-bisphosphatase I: QZJ86_13735.
  beta-D-Glucose => beta-D-Glucose 6-phosphate. ATP + beta-D-Glucose <=> ADP + beta-D-Glucose 6-phosphate (R01600, EC 2.7.1.2). Catalysed by glucokinase: glk.
  beta-D-Glucose => beta-D-Glucose 6-phosphate. Polyphosphate + beta-D-Glucose <=> Polyphosphate + beta-D-Glucose 6-phosphate (R02187, EC 2.7.1.63). Catalysed by polyphosphate glucokinase: QZJ86_14705.
  alpha-D-Glucose 6-phosphate <=> beta-D-Glucose 6-phosphate (R02739, EC 5.3.1.9). Catalysed by glucose-6-phosphate isomerase: pgi.
  alpha-D-Glucose 6-phosphate <=> beta-D-Fructose 6-phosphate (R02740, EC 5.3.1.9). Catalysed by glucose-6-phosphate isomerase: pgi.
  D-Fructose 6-phosphate <=> D-Fructose 1,6-bisphosphate. Diphosphate + D-Fructose 6-phosphate <=> Orthophosphate + D-Fructose 1,6-bisphosphate (R00764, EC 2.7.1.90). Catalysed by diphosphate-dependent phosphofructokinase: QZJ86_17860.
  Pyruvate <=> Phosphoenolpyruvate. ATP + Pyruvate + H2O <=> AMP + Phosphoenolpyruvate + Orthophosphate (R00199, EC 2.7.9.2). Catalysed by pyruvate, water dikinase: ppsA (QZJ86_06815).
  Pyruvate <=> Phosphoenolpyruvate. ATP + Pyruvate + Orthophosphate <=> AMP + Phosphoenolpyruvate + Diphosphate (R00206, EC 2.7.9.1). Catalysed by pyruvate, orthophosphate dikinase: ppdK (QZJ86_13090).
  Acetate => Acetyl-CoA. ATP + Acetate + CoA <=> AMP + Diphosphate + Acetyl-CoA (R00235, EC 6.2.1.1). Catalysed by acetyl-CoA synthetase: acs (QZJ86_13810).
  Ethanol <=> Acetaldehyde. Ethanol + NADP+ <=> Acetaldehyde + NADPH + H+ (R00746, EC 1.1.1.2). Catalysed by alcohol dehydrogenase (NADP+): QZJ86_20030.
  Ethanol <=> Acetaldehyde. Ethanol + NAD+ <=> Acetaldehyde + NADH + H+ (R00754, EC 1.1.1.1). Catalysed by alcohol dehydrogenase, propanol-preferring: QZJ86_19135.
  D-Glucose 1-phosphate => alpha-D-Glucose. D-Glucose 1-phosphate + H2O <=> alpha-D-Glucose + Orthophosphate (R00947, EC 3.1.3.10). Catalysed by glucose-1-phosphatase: QZJ86_17375.
  D-Glucose 1-phosphate <=> alpha-D-Glucose 6-phosphate (R00959, EC 5.4.2.2). Catalysed by phosphoglucomutase: QZJ86_20315; phosphomannomutase / phosphoglucomutase: QZJ86_03450.
  Ethanol <=> Acetaldehyde. Ethanol + 2 Ferricytochrome cL <=> Acetaldehyde + 2 Ferrocytochrome cL + 2 H+ (R09127, EC 1.1.2.7). Catalysed by methanol dehydrogenase (cytochrome c) subunit 1: QZJ86_07495; methanol dehydrogenase (cytochrome c) subunit 2: QZJ86_07510.

[Modules complete in this genome]
  Glycolysis, core module involving three-carbon compounds (M00002)
  Pyruvate oxidation, pyruvate => acetyl-CoA (M00307)
